A KEGG organism pathway
Organism: Clostridium asparagiforme (Prokaryotes > Bacteria > Clostridia > Enterocloster)
The steps and any description are KEGG's general ones. This genome's genes are matched to them by orthology.

[Interactions and regulation (reference wiring, genes placed by orthology)]
* Key: -> activation, -| inhibition, => induced expression, =| repressed expression, --- binding, -+- dissociation, ..> indirect effect, -/- lost interaction, ... state change.
* Vancomycin is linked to NQ535_19580 [vanSC] (relation type not given)
* NQ535_19580 [vanSC] -> vanR/NQ535_26085 [vanRC] (phosphorylation)

[Genes]
* NQ535_19580: HAMP domain-containing histidine kinase [K18350; EC 2.7.13.3]
* vanR (NQ535_19585): VanR-ABDEGLN family response regulator transcription factor [K18349]
* NQ535_26085: response regulator transcription factor [K18349]
* NQ535_04430: D-alanine--D-alanine ligase [K01921; EC 6.3.2.4]
* alr (NQ535_14400): alanine racemase [K01775; EC 5.1.1.1]
* mraY (NQ535_11725): phospho-N-acetylmuramoyl-pentapeptide-transferase [K01000; EC 2.7.8.13]
* NQ535_01170: undecaprenyldiphospho-muramoylpentapeptide beta-N-acetylglucosaminyltransferase [K02563; EC 2.4.1.227]

Name of this pathway: Vancomycin resistance - Clostridium asparagiforme
KEGG pathway casp01502
Class: Human Diseases > Drug resistance: antimicrobial
